A KEGG organism pathway
Organism: Mycobacterium antarcticum (Prokaryotes > Bacteria > Actinomycetota > Mycolicibacterium)
Projected from a reference pathway through KEGG orthologs, so not all of it need apply to this organism.
Only part of this genome's gene assignments is listed here.

Reactions
* D-Glucose 1-phosphate => UDP-glucose. UTP + D-Glucose 1-phosphate <=> Diphosphate + UDP-glucose (R00289, EC 2.7.7.9). Catalysed by UTP--glucose-1-phosphate uridylyltransferase: galU (TUM20985_10390).
* L-Xylulose <=> L-Xylulose 1-phosphate. ATP + L-Xylulose <=> ADP + L-Xylulose 1-phosphate (R01902, EC 2.7.1.5). Catalysed by rhamnulokinase: rhaB (TUM20985_26470).
* L-Xylulose <=> L-Lyxose (R01906, EC 5.3.1.-). Catalysed by L-rhamnose isomerase / sugar isomerase: rhaI (TUM20985_26490).
* D-Ribulose 5-phosphate <=> D-Xylulose 5-phosphate (R01529, EC 5.1.3.1). Catalysed by ribulose-phosphate 3-epimerase: rpe (TUM20985_31960).
* D-Ribulose <=> D-Ribulose 5-phosphate. ATP + D-Ribulose <=> ADP + D-Ribulose 5-phosphate (R01526, EC 2.7.1.16). Catalysed by L-ribulokinase: araB (TUM20985_56470).
* L-Arabinose <=> L-Ribulose (R01761, EC 5.3.1.4). Catalysed by L-arabinose isomerase: araA (TUM20985_56450).
* L-Ribulose <=> L-Ribulose 5-phosphate. ATP + L-Ribulose <=> ADP + L-Ribulose 5-phosphate (R02439, EC 2.7.1.16). Catalysed by L-ribulokinase: araB.

Name of this pathway: Pentose and glucuronate interconversions - Mycobacterium antarcticum
KEGG pathway myq00040
Class: Metabolism > Carbohydrate metabolism
